Organism: Halorhodospira halochloris. Proteins placed by automatic annotation (unreviewed entries).

Member: UDP-N-acetylglucosamine diphosphorylase (EC 2.7.7.23); glucosamine-1-phosphate N-acetyltransferase (EC 2.3.1.157). Genes: glmU (HH1059_25700, A0A120MZF2)
  N-acetyl-alpha-D-glucosamine 1-phosphate + UTP + H(+) = UDP-N-acetyl-alpha-D-glucosamine + diphosphate [RHEA:13509]
  alpha-D-glucosamine 1-phosphate + acetyl-CoA = N-acetyl-alpha-D-glucosamine 1-phosphate + CoA + H(+) [RHEA:13725]
Member: UDP-3-O-(3-hydroxymyristoyl)glucosamine N-acyltransferase (EC 2.3.1.191). Genes: lpxD (HH1059_01780, A0A0X8X8E5)
  a UDP-3-O-[(3R)-3-hydroxyacyl]-alpha-D-glucosamine + a (3R)-hydroxyacyl-[ACP] = a UDP-2-N,3-O-bis[(3R)-3-hydroxyacyl]-alpha-D-glucosamine + holo-[ACP] + H(+) [RHEA:53836]
Member: lipid-A-disaccharide synthase (EC 2.4.1.182). Genes: lpxB (HH1059_07700, A0A110B4Y7)
  a lipid X + a UDP-2-N,3-O-bis[(3R)-3-hydroxyacyl]-alpha-D-glucosamine = a lipid A disaccharide + UDP + H(+) [RHEA:67828]

Pathway: LPS lipid A biosynthesis (bacterial outer membrane biogenesis) in Halorhodospira halochloris.
